A KEGG organism pathway
Organism: Pongo abelii (Sumatran orangutan) (Eukaryotes > Animals > Mammals > Primates)
Projected from a reference pathway through KEGG orthologs, so not all of it need apply to this organism.

## Interactions and regulation (reference wiring, genes placed by orthology)
  Key: -> activation, -| inhibition, => induced expression, =| repressed expression, --- binding, -+- dissociation, ..> indirect effect, -/- lost interaction, ... state change.
  MAP2K5 -> MAPK7 (phosphorylation)
  MAPK7 => PTGS2; MEF2C; JUN; CCND1; FOS; ELK1
  OXT -> OXTR
  OXTR -> GNAQ/129052407 [GNAQ]; GNAS/129047212 [GNAS]; GNAI1 group (GNAI1, GNAI3, GNAI2, GNAO1); CACNA1C group (CACNA1C, CACNA1D, CACNA1F, CACNA1S, CACNB1, CACNB2, CACNB3, CACNB4, CACNA2D1, CACNA2D2, CACNA2D3, CACNA2D4, CACNG1, CACNG2, CACNG3, CACNG4, CACNG5, CACNG6, CACNG7, CACNG8)
  OXTR -> RHOA (indirect effect)
  GNAQ/129052407 [GNAQ] -> HRAS/KRAS/NRAS; PLCB1 group (PLCB1, PLCB2, PLCB3, PLCB4)
  GNAQ/129052407 [GNAQ] -| KCNJ2/KCNJ12/KCNJ14
  HRAS/KRAS/NRAS -> RAF1
  RAF1 -> MAP2K1/MAP2K2 (phosphorylation)
  MAP2K1/MAP2K2 -> MAPK1/MAPK3 (phosphorylation)
  MAPK1/MAPK3 -> PLA2G4A group (PLA2G4A, PLA2G4C, PLA2G4B, PLA2G4F, PLA2G4E, PLA2G4D) (phosphorylation)
  MAPK1/MAPK3 => PTGS2; MEF2C; JUN; CCND1; FOS; ELK1
  PLA2G4A group -> Arachidonate
  PLCB1 group -> Diacylglycerol; D-myo-Inositol 1,4,5-trisphosphate
  D-myo-Inositol 1,4,5-trisphosphate -> ITPR1/ITPR2/ITPR3
  Diacylglycerol -> PRKCA/PRKCB/PRKCG
  PRKCA/PRKCB/PRKCG -> CD38; EEF2K
  PRKCA/PRKCB/PRKCG -> RAF1 (phosphorylation)
  CD38 -> Cyclic ADP-ribose
  Cyclic ADP-ribose -> TRPM2; RYR1/RYR2/RYR3
  EEF2K -| EEF2 (phosphorylation)
  RHOA -> ROCK1/ROCK2
  ROCK1/ROCK2 -| PPP1CB group (PPP1CB, PPP1CC, PPP1CA, PPP1R12A, PPP1R12B, PPP1R12C) (phosphorylation)
  PPP1CB group -> MYL6 group (MYL6, MYL6B, MYL9, 100452166 [MYL6]) (dephosphorylation)
  GNAI1 group -> KCNJ3 group (KCNJ3, KCNJ6, KCNJ9, KCNJ5)
  GNAI1 group -| ADCY1 group (ADCY1, ADCY2, ADCY3, ADCY4, ADCY5, ADCY6, ADCY7, ADCY8, ADCY9)
  GNAI1 group -> PLCB1 group; PIK3CG/PIK3R5/PIK3R6; SRC (indirect effect)
  ADCY1 group -> 3',5'-Cyclic AMP
  3',5'-Cyclic AMP -> PRKACB/PRKACG/PRKACA
  PIK3CG/PIK3R5/PIK3R6 -> EGFR (indirect effect)
  EGFR -> MAPK1/MAPK3 (indirect effect)
  MAPK1/MAPK3 => CDKN1A
  PLCB1 group -> EGFR (indirect effect)
  SRC -> EGFR (indirect effect)
  GNAS/129047212 [GNAS] -> ADCY1 group
  Calcium cation -> PRKCA/PRKCB/PRKCG; CALM1 group (CALM1, CALM3, CALM2, CALML5, CALML3, CALML6, CALML4, 100455662 [CALM], 103892390 [CALM])
  CALM1 group -> PPP3CA group (PPP3CA, PPP3CB, PPP3CC, PPP3R2, PPP3R1); CAMKK1/CAMKK2; CAMK1 group (CAMK1, CAMK1D, CAMK1G, CAMK2A, CAMK2B, CAMK2D, CAMK2G, CAMK4); MYLK3 group (MYLK3, MYLK4, MYLK, MYLK2)
  PPP3CA group -> NFATC1 group (NFATC1, NFATC2, NFATC3, NFATC4) (dephosphorylation)
  NFATC1 group => PTGS2; RGS2; RCAN1
  CAMK1 group -> NOS3
  NOS3 -> Nitric oxide
  Nitric oxide -> GUCY1A1 group (GUCY1A1, GUCY1A2, GUCY1B1, 100445008 [GUCY1B])
  GUCY1A1 group -> 3',5'-Cyclic GMP
  CAMKK1/CAMKK2 -> PRKAA2 group (PRKAA2, PRKAA1, PRKAB2, PRKAB1, PRKAG2, PRKAG3, PRKAG1)
  MYLK3 group -> MYL6 group (phosphorylation)
  NPPA -> NPR1/NPR2
  NPR1/NPR2 -> 3',5'-Cyclic GMP
  ACTB/ACTG1 --- MYL6 group

## Genes
  MYLK3 (100171951): myosin light chain kinase 3 [K00907; EC 2.7.11.18]
  MYLK4 (100444714): myosin light chain kinase family member 4 [K00907; EC 2.7.11.18]
  MYLK (100452913): myosin light chain kinase, smooth muscle isoform X2 [K00907; EC 2.7.11.18]
  MYLK2 (100453783): myosin light chain kinase 2, skeletal/cardiac muscle isoform X1 [K00907; EC 2.7.11.18]
  CD38 (100457558): ADP-ribosyl cyclase/cyclic ADP-ribose hydrolase 1 [K01242; EC 3.2.2.6, 2.4.99.20]
  CALM1 (100172680): calmodulin-1 [K02183]
  CALM3 (100172890): calmodulin [K02183]
  CALM2 (100173214): calmodulin-2 [K02183]
  CALML5 (100436432): calmodulin-like protein 5 [K02183]
  CALML3 (100436811): calmodulin-like protein 3 [K02183]
  CALML6 (100444426): calmodulin-like protein 6 isoform X1 [K02183]
  CALML4 (100451658): calmodulin-like protein 4 isoform X1 [K02183]
  100455662: calmodulin-alpha-like [K02183]
  103892390: calmodulin-like [K02183]
  PRKCA (100434355): protein kinase C alpha type isoform X2 [K02677; EC 2.7.11.13]
  HRAS (100459427): GTPase HRas isoform X1 [K02833]
  EEF2 (100172460): elongation factor 2 [K03234]
  OXTR (100438701): oxytocin receptor isoform X1 [K04229]
  PRKACB (100174748): cAMP-dependent protein kinase catalytic subunit beta isoform 2 [K04345; EC 2.7.11.11]
  PRKACG (100431906): cAMP-dependent protein kinase catalytic subunit gamma [K04345; EC 2.7.11.11]
  PRKACA (100437102): cAMP-dependent protein kinase catalytic subunit alpha isoform X1 [K04345; EC 2.7.11.11]
  PPP3CA (100174530): protein phosphatase 3 catalytic subunit alpha [K04348; EC 3.1.3.16]
  PPP3CB (100436675): serine/threonine-protein phosphatase 2B catalytic subunit beta isoform isoform X9 [K04348; EC 3.1.3.16]
  PPP3CC (100455542): serine/threonine-protein phosphatase 2B catalytic subunit gamma isoform isoform X1 [K04348; EC 3.1.3.16]
  EGFR (100459280): epidermal growth factor receptor isoform X1 [K04361; EC 2.7.10.1]
  RAF1 (100173732): RAF proto-oncogene serine/threonine-protein kinase [K04366; EC 2.7.11.1]
  MAP2K1 (100446021): dual specificity mitogen-activated protein kinase kinase 1 [K04368; EC 2.7.12.2]
  MAP2K2 (100450988): dual specificity mitogen-activated protein kinase kinase 2 isoform X1 [K04369; EC 2.7.12.2]
  MAPK1 (100169740): mitogen-activated protein kinase 1 [K04371; EC 2.7.11.24]
  MAPK3 (100431824): mitogen-activated protein kinase 3 [K04371; EC 2.7.11.24]
  ELK1 (100432611): ETS domain-containing protein Elk-1 isoform X1 [K04375]
  FOS (100462290): protein c-Fos [K04379]
  NFATC1 (100436209): nuclear factor of activated T-cells, cytoplasmic 1 isoform X1 [K04446]
  JUN (100450292): transcription factor Jun [K04448]
  MEF2C (100174751): MADS-box transcription enhancer factor 2C [K04454]
  MAP2K5 (100449213): dual specificity mitogen-activated protein kinase kinase 5 isoform X2 [K04463; EC 2.7.12.2]
  MAPK7 (100451029): mitogen-activated protein kinase 7 isoform X2 [K04464; EC 2.7.11.24]
  CCND1 (100171625): G1/S-specific cyclin-D1 [K04503]
  RHOA (100171605): transforming protein RhoA [K04513]
  ROCK1 (100432582): rho-associated protein kinase 1 isoform X1 [K04514; EC 2.7.11.39]
  ROCK2 (100461801): rho-associated protein kinase 2 [K04514, K17388; EC 2.7.11.39, 2.7.11.39]
  CAMK2A (100172212): calcium/calmodulin-dependent protein kinase type II subunit alpha [K04515; EC 2.7.11.17]
  CAMK2B (100433531): calcium/calmodulin-dependent protein kinase type II subunit beta isoform X8 [K04515; EC 2.7.11.17]
  CAMK2D (100436747): calcium/calmodulin-dependent protein kinase type II subunit delta isoform X8 [K04515; EC 2.7.11.17]
  CAMK2G (100462386): calcium/calmodulin-dependent protein kinase type II subunit gamma isoform X2 [K04515; EC 2.7.11.17]
  GNAO1 (100454626): guanine nucleotide-binding protein G(o) subunit alpha isoform X1 [K04534]
  GNAI1 (100172679): guanine nucleotide-binding protein G(i) subunit alpha-1 [K04630]
  GNAI3 (100456074): guanine nucleotide-binding protein G(i) subunit alpha-3 [K04630]
  GNAI2 (100458137): guanine nucleotide-binding protein G(i) subunit alpha-2 isoform X1 [K04630]
  GNAS (100442753): guanine nucleotide-binding protein G(s) subunit alpha isoforms XLas isoform X3 [K04632]
  GNAS (103888841): guanine nucleotide-binding protein G(s) subunit alpha isoform X1 [K04632]
  129047212: guanine nucleotide-binding protein G(s) subunit alpha [K04632]
  GNAQ (100458686): guanine nucleotide-binding protein G(q) subunit alpha isoform X1 [K04634]
  129052407: guanine nucleotide-binding protein G(q) subunit alpha [K04634]
  CACNA1C (100442085): voltage-dependent L-type calcium channel subunit alpha-1C isoform X5 [K04850]
  CACNA1D (100453904): voltage-dependent L-type calcium channel subunit alpha-1D isoform X5 [K04851]
  CACNA1F (100431752): voltage-dependent L-type calcium channel subunit alpha-1F [K04853]
  CACNA1S (100433948): voltage-dependent L-type calcium channel subunit alpha-1S [K04857]
  CACNA2D1 (100171724): voltage-dependent calcium channel subunit alpha-2/delta-1 preproprotein [K04858]
  CACNA2D2 (100451685): voltage-dependent calcium channel subunit alpha-2/delta-2 isoform X1 [K04859]
  CACNA2D3 (100448999): voltage-dependent calcium channel subunit alpha-2/delta-3 [K04860]
  CACNA2D4 (100441103): voltage-dependent calcium channel subunit alpha-2/delta-4 [K04861]
  CACNB1 (100456553): voltage-dependent L-type calcium channel subunit beta-1 [K04862]
  CACNB2 (100172479): voltage-dependent L-type calcium channel subunit beta-2 [K04863]
  CACNB3 (100438771): voltage-dependent L-type calcium channel subunit beta-3 isoform X2 [K04864]
  CACNB4 (100444432): voltage-dependent L-type calcium channel subunit beta-4 isoform X3 [K04865]
  CACNG1 (100435465): voltage-dependent calcium channel gamma-1 subunit [K04866]
  CACNG2 (100455259): voltage-dependent calcium channel gamma-2 subunit [K04867]
  CACNG3 (100189826): voltage-dependent calcium channel gamma-3 subunit [K04868]
  CACNG4 (100436205): voltage-dependent calcium channel gamma-4 subunit [K04869]
  CACNG5 (100435095): voltage-dependent calcium channel gamma-5 subunit [K04870]
  CACNG6 (100452680): voltage-dependent calcium channel gamma-6 subunit isoform X1 [K04871]
  CACNG7 (100451929): voltage-dependent calcium channel gamma-7 subunit isoform X3 [K04872]
  CACNG8 (112130211): voltage-dependent calcium channel gamma-8 subunit [K04873]
  ITPR1 (100445922): inositol 1,4,5-trisphosphate receptor type 1 isoform X1 [K04958]
  ITPR2 (100434318): inositol 1,4,5-trisphosphate receptor type 2 isoform X1 [K04959]
  ITPR3 (100434127): inositol 1,4,5-trisphosphate receptor type 3 isoform X1 [K04960]
  RYR1 (100447042): ryanodine receptor 1 isoform X1 [K04961]
  RYR2 (100173051): ryanodine receptor 2 [K04962]
  RYR3 (100432693): ryanodine receptor 3 isoform X1 [K04963]
  TRPM2 (100440923): transient receptor potential cation channel subfamily M member 2 isoform X1 [K04977; EC 3.6.1.13]
  KCNJ2 (100450430): potassium inwardly-rectifying channel subfamily J member 2 [K04996]
  KCNJ3 (100451674): G protein-activated inward rectifier potassium channel 1 [K04997]
  KCNJ5 (100446377): G protein-activated inward rectifier potassium channel 4 [K04999]
  KCNJ6 (100174134): G protein-activated inward rectifier potassium channel 2 [K05000]
  KCNJ9 (100442457): G protein-activated inward rectifier potassium channel 3 [K05002]
  KCNJ12 (100459102): potassium inwardly-rectifying channel subfamily J member 12/18 [K05005]
  KCNJ14 (100440662): potassium inwardly-rectifying channel subfamily J member 14 [K05007]
  OXT (100447784): oxytocin-neurophysin 1 [K05243]
  ACTB (100173832): actin, cytoplasmic 1 [K05692]
  ACTG1 (100441387): actin, cytoplasmic 2 isoform X2 [K05692]
  SRC (100436498): proto-oncogene tyrosine-protein kinase Src isoform X1 [K05704; EC 2.7.10.2]
  PLCB1 (100434502): 1-phosphatidylinositol 4,5-bisphosphate phosphodiesterase beta-1 isoform X1 [K05858; EC 3.1.4.11]
  PLCB2 (100458716): 1-phosphatidylinositol 4,5-bisphosphate phosphodiesterase beta-2 isoform X1 [K05858; EC 3.1.4.11]
  PLCB3 (100460060): 1-phosphatidylinositol 4,5-bisphosphate phosphodiesterase beta-3 [K05858; EC 3.1.4.11]
  PLCB4 (100461961): 1-phosphatidylinositol 4,5-bisphosphate phosphodiesterase beta-4 isoform X5 [K05858; EC 3.1.4.11]
  CAMK4 (100461605): calcium/calmodulin-dependent protein kinase type IV isoform X1 [K05869; EC 2.7.11.17]
  PPP3R2 (100461146): calcineurin subunit B type 2 [K06268]
  PPP3R1 (103889825): calcineurin subunit B type 1 [K06268]
  PPP1CB (100173410): serine/threonine-protein phosphatase PP1-beta catalytic subunit [K06269; EC 3.1.3.16]
  PPP1CC (100458223): serine/threonine-protein phosphatase PP1-gamma catalytic subunit [K06269; EC 3.1.3.16]
  PPP1CA (100459799): serine/threonine-protein phosphatase PP1-alpha catalytic subunit [K06269; EC 3.1.3.16]
  PPP1R12A (100172617): protein phosphatase 1 regulatory subunit 12A isoform X1 [K06270]
  CDKN1A (100453682): cyclin-dependent kinase inhibitor 1 isoform X2 [K06625]
  PRKAA2 (100172060): 5'-AMP-activated protein kinase catalytic subunit alpha-2 [K07198; EC 2.7.11.31]
  PRKAA1 (100174304): 5'-AMP-activated protein kinase catalytic subunit alpha-1 [K07198; EC 2.7.11.31]
  PRKAB2 (100172154): 5'-AMP-activated protein kinase subunit beta-2 [K07199]
  PRKAB1 (100173201): 5'-AMP-activated protein kinase subunit beta-1 [K07199]
  PRKAG2 (100173926): 5'-AMP-activated protein kinase subunit gamma-2 [K07200]
  PRKAG3 (100440280): 5'-AMP-activated protein kinase subunit gamma-3 [K07200]
  PRKAG1 (100442951): 5'-AMP-activated protein kinase subunit gamma-1 [K07200]
  CAMKK1 (100445266): calcium/calmodulin-dependent protein kinase kinase 1, alpha [K07359; EC 2.7.11.17]
  CAMKK2 (100459439): calcium/calmodulin-dependent protein kinase kinase 2 isoform X1 [K07359; EC 2.7.11.17]
  KRAS (100462513): GTPase KRas isoform X1 [K07827]
  NRAS (100174317): GTPase NRas [K07828]
  ADCY1 (100449504): adenylate cyclase type 1 [K08041; EC 4.6.1.1]
  ADCY2 (100445431): adenylate cyclase type 2 isoform X2 [K08042; EC 4.6.1.1]
  ADCY3 (100431221): adenylate cyclase type 3 isoform X1 [K08043; EC 4.6.1.1]
  ADCY4 (100460806): adenylate cyclase type 4 [K08044; EC 4.6.1.1]
  ADCY5 (100454138): adenylate cyclase type 5 isoform X1 [K08045; EC 4.6.1.1]
  ADCY6 (100438178): adenylate cyclase type 6 isoform X2 [K08046; EC 4.6.1.1]
  ADCY7 (100436577): adenylate cyclase type 7 [K08047; EC 4.6.1.1]
  ADCY8 (100461383): adenylate cyclase type 8 isoform X1 [K08048; EC 4.6.1.1]
  ADCY9 (103889530): adenylate cyclase type 9 isoform X1 [K08049; EC 4.6.1.1]
  EEF2K (100457763): eukaryotic elongation factor 2 kinase [K08292; EC 2.7.11.20]
  CAMK1 (100432476): calcium/calmodulin-dependent protein kinase type 1 isoform X1 [K08794; EC 2.7.11.17]
  CAMK1D (100460905): calcium/calmodulin-dependent protein kinase type 1D isoform X1 [K08794; EC 2.7.11.17]
  CAMK1G (100462399): calcium/calmodulin-dependent protein kinase type 1G [K08794; EC 2.7.11.17]
  PTGS2 (100436566): prostaglandin G/H synthase 2 [K11987; EC 1.14.99.1]
  GUCY1A1 (100172608): guanylate cyclase soluble subunit alpha-1 [K12318; EC 4.6.1.2]
  GUCY1A2 (100445361): guanylate cyclase soluble subunit alpha-2 [K12318; EC 4.6.1.2]
  GUCY1B1 (100434873): guanylate cyclase soluble subunit beta-1 isoform X2 [K12319; EC 4.6.1.2]
  100445008: guanylate cyclase soluble subunit beta-2 [K12319; EC 4.6.1.2]
  NPR1 (100442459): atrial natriuretic peptide receptor 1 isoform X1 [K12323; EC 4.6.1.2]
  NPR2 (100437411): atrial natriuretic peptide receptor 2 [K12324; EC 4.6.1.2]
  PPP1R12B (103890237): protein phosphatase 1 regulatory subunit 12B isoform X1 [K12329]
  NPPA (100450656): natriuretic peptides A [K12334]
  MYL6 (100173171): myosin light polypeptide 6 [K12751]
  100452166: myosin light polypeptide 6-like [K12751]
  MYL6B (100936351): myosin light chain 6B [K12751]
  MYL9 (100172462): myosin regulatory light polypeptide 9 [K12755]
  NOS3 (100447953): nitric oxide synthase 3 isoform X1 [K13242; EC 1.14.13.39]
  PLA2G4A (100173125): cytosolic phospholipase A2 [K16342; EC 3.1.1.4]
  PLA2G4C (100434495): cytosolic phospholipase A2 gamma isoform X3 [K16342; EC 3.1.1.4]
  PLA2G4B (100447631): cytosolic phospholipase A2 beta [K16342; EC 3.1.1.4]
  PLA2G4F (100448616): cytosolic phospholipase A2 zeta [K16342; EC 3.1.1.4]
  PLA2G4E (100454614): cytosolic phospholipase A2 epsilon [K16342; EC 3.1.1.4]
  PLA2G4D (100454977): cytosolic phospholipase A2 delta [K16342; EC 3.1.1.4]
  NFATC2 (100450332): nuclear factor of activated T-cells, cytoplasmic 2 isoform X1 [K17332]
  NFATC3 (100458008): nuclear factor of activated T-cells, cytoplasmic 3 isoform X3 [K17333]
  NFATC4 (100461543): LOW QUALITY PROTEIN: nuclear factor of activated T-cells, cytoplasmic 4 [K17334]
  PPP1R12C (100444334): protein phosphatase 1 regulatory subunit 12C isoform X1 [K17457]
  RCAN1 (100171642): calcipressin-1 [K17901]
  RGS2 (100457870): regulator of G-protein signaling 2 [K18154]
  PRKCB (100439900): protein kinase C beta type isoform X2 [K19662; EC 2.7.11.13]
  PRKCG (100451563): protein kinase C gamma type isoform X1 [K19663; EC 2.7.11.13]
  PIK3CG (100453085): phosphatidylinositol 4,5-bisphosphate 3-kinase catalytic subunit gamma isoform [K21289; EC 2.7.1.153]
  PIK3R5 (100455593): phosphoinositide 3-kinase regulatory subunit 5 isoform X3 [K21290]
  PIK3R6 (100455956): phosphoinositide 3-kinase regulatory subunit 6 [K21290]

The pathway described above: Oxytocin signaling pathway - Pongo abelii (Sumatran orangutan)
KEGG pathway pon04921
Class: Organismal Systems > Endocrine system
